MapMan bin: Amino acid metabolism > degradation > branched-chain amino acid > valine > methylmalonate-semialdehyde dehydrogenase
Species: Zea mays
Database: MapMan bin assignment (PLAZA 5.0)
Identifier: 4.2.7.6.2
Parent bin: Amino acid metabolism > degradation > branched-chain amino acid > valine

Genes assigned to this bin (1):
- LOC100274311 (uncharacterized LOC100274311)
